1,2-propanediol degradation in Desulfosporosinus acididurans

Class: Polyol metabolism. Proteins placed by automatic annotation (unreviewed entries).

Member: phosphate propanoyltransferase (EC 2.3.1.222). Genes: pduL_2 (DEAC_c29240, A0A0J1FNP1), pduL_1 (DEAC_c12240, A0A0J1FU95)
  propanoyl-CoA + phosphate = propanoyl phosphate + CoA [RHEA:28046]
